# Tryptophan metabolism - Pseudomonas alloputida
KEGG pathway pald00380
Organism: Pseudomonas alloputida (Prokaryotes > Bacteria > other Gammaproteobacteria > Pseudomonas)
Derived from the reference map by orthology, which does not show that the pathway is active here.
Class: Metabolism > Amino acid metabolism

Reactions:
* 5-Hydroxy-L-tryptophan => Serotonin. 5-Hydroxy-L-tryptophan <=> Serotonin + CO2 (R02701, EC 4.1.1.28). Catalysed by aromatic-L-amino-acid/L-tryptophan decarboxylase: LU682_017865.
* L-Tryptophan => Tryptamine. L-Tryptophan <=> Tryptamine + CO2 (R00685, EC 4.1.1.105, 4.1.1.28). Catalysed by aromatic-L-amino-acid/L-tryptophan decarboxylase: LU682_017865.
* 3-Hydroxyanthranilate => Cinnavalininate. 2 3-Hydroxyanthranilate + 4 Oxygen <=> Cinnavalininate + 2 Superoxide + 2 Hydrogen peroxide + 2 H+ (R02670, EC 1.11.1.21, 1.11.1.6). Catalysed by catalase: katE (LU682_000360), LU682_002450, LU682_016200; catalase-peroxidase: katG (LU682_011655).
* Indole-3-acetaldehyde => Indole-3-acetate. Indole-3-acetaldehyde + NAD+ + H2O <=> Indole-3-acetate + NADH + H+ (R02678, EC 1.2.1.3). Catalysed by aldehyde dehydrogenase (NAD+): LU682_013865.
* (Indol-3-yl)acetamide => Indole-3-acetate. (Indol-3-yl)acetamide + H2O <=> Indole-3-acetate + Ammonia (R03096, EC 3.5.1.4). Catalysed by amidase: LU682_015985.
* 3-Hydroxykynurenamine => 4,8-Dihydroxyquinoline. 3-Hydroxykynurenamine + Oxygen <=> 4,8-Dihydroxyquinoline + Ammonia + Hydrogen peroxide (R04907, EC 1.4.3.4). Catalysed by monoamine oxidase: LU682_027140.
* 2-Oxoadipate => Glutaryl-CoA. 2-Oxoadipate + CoA + NAD+ <=> Glutaryl-CoA + CO2 + NADH + H+ (R01933, EC 1.2.1.-). Catalysed by dihydrolipoyl dehydrogenase: lpdA (LU682_029415), lpdA (LU682_007985), lpdA (LU682_009175); 2-oxoglutarate dehydrogenase E2 component (dihydrolipoamide succinyltransferase): odhB (LU682_009170).
* Glutaryl-CoA => Crotonoyl-CoA. Glutaryl-CoA + Electron-transferring flavoprotein <=> Crotonoyl-CoA + Reduced electron-transferring flavoprotein + CO2 (R02488, EC 1.3.8.6). Catalysed by glutaryl-CoA dehydrogenase: LU682_000585.
* Crotonoyl-CoA => (S)-3-Hydroxybutanoyl-CoA. (S)-3-Hydroxybutanoyl-CoA <=> Crotonoyl-CoA + H2O (R03026, EC 4.2.1.17). Catalysed by enoyl-CoA hydratase: paaF (LU682_014065), LU682_019855; 3-hydroxyacyl-CoA dehydrogenase / enoyl-CoA hydratase / 3-hydroxybutyryl-CoA epimerase / enoyl-CoA isomerase: fadB (LU682_020270).
* (S)-3-Hydroxybutanoyl-CoA => Acetoacetyl-CoA. (S)-3-Hydroxybutanoyl-CoA + NAD+ <=> Acetoacetyl-CoA + NADH + H+ (R01975, EC 1.1.1.35). Catalysed by 3-hydroxyacyl-CoA dehydrogenase / enoyl-CoA hydratase / 3-hydroxybutyryl-CoA epimerase / enoyl-CoA isomerase: fadB.
* Acetoacetyl-CoA => Acetyl-CoA. 2 Acetyl-CoA <=> CoA + Acetoacetyl-CoA (R00238, EC 2.3.1.16, 2.3.1.9). Catalysed by acetyl-CoA C-acetyltransferase: LU682_025270, LU682_003085, LU682_011415, LU682_013240, LU682_019865, LU682_020745.
* 5-Hydroxykynurenine => 5-Hydroxykynurenamine. 5-Hydroxykynurenamine + CO2 <=> 5-Hydroxykynurenine (R04909, EC 4.1.1.28). Catalysed by aromatic-L-amino-acid/L-tryptophan decarboxylase: LU682_017865.
* 5-Hydroxykynurenamine => 4,6-Dihydroxyquinoline. 5-Hydroxykynurenamine + H2O + Oxygen <=> 4,6-Dihydroxyquinoline + Ammonia + Hydrogen peroxide + H2O (R04908, EC 1.4.3.4). Catalysed by monoamine oxidase: LU682_027140.
* Serotonin => 5-Hydroxyindoleacetaldehyde. Serotonin + H2O + Oxygen <=> 5-Hydroxyindoleacetaldehyde + Ammonia + Hydrogen peroxide (R02908, EC 1.4.3.4). Catalysed by monoamine oxidase: LU682_027140.
* 5-Hydroxyindoleacetaldehyde => 5-Hydroxyindoleacetate. 5-Hydroxyindoleacetaldehyde + NAD+ + H2O <=> 5-Hydroxyindoleacetate + H+ + NADH (R04903, EC 1.2.1.3). Catalysed by aldehyde dehydrogenase (NAD+): LU682_013865.
* Tryptamine => Indole-3-acetaldehyde. Tryptamine + H2O + Oxygen <=> Indole-3-acetaldehyde + Ammonia + Hydrogen peroxide (R02173, EC 1.4.3.4). Catalysed by monoamine oxidase: LU682_027140.
